CDP-diacylglycerol biosynthesis in Helicobacter marmotae

Class: Phospholipid metabolism. Proteins placed by automatic annotation (unreviewed entries).

Sub-pathway: CDP-diacylglycerol from sn-glycerol 3-phosphate
Step 2 of 3: 1-acylglycerol-3-phosphate O-acyltransferase (EC 2.3.1.51). Genes: CQA63_02365 (A0A3D8I7B7)
  a 1-acyl-sn-glycero-3-phosphate + an acyl-CoA = a 1,2-diacyl-sn-glycero-3-phosphate + CoA [RHEA:19709]
Step 3 of 3: phosphatidate cytidylyltransferase (EC 2.7.7.41). Genes: CQA63_05365 (A0A3D8I508)
  a 1,2-diacyl-sn-glycero-3-phosphate + CTP + H(+) = a CDP-1,2-diacyl-sn-glycerol + diphosphate [RHEA:16229]
